A KEGG organism pathway
Organism: Halomonas sp. R57-5 (Prokaryotes > Bacteria > other Gammaproteobacteria > Halomonas)
The steps and any description are KEGG's general ones. This genome's genes are matched to them by orthology.

Reaction sequence 1:
1) Pyruvate + Thiamin diphosphate => 2-(alpha-Hydroxyethyl)thiamine diphosphate. Pyruvate + Thiamin diphosphate <=> 2-(alpha-Hydroxyethyl)thiamine diphosphate + CO2 (R00014, EC 1.2.4.1). Catalysed by pyruvate dehydrogenase E1 component: HALO1077.
2) 2-(alpha-Hydroxyethyl)thiamine diphosphate + Enzyme N6-(lipoyl)lysine <=> [Dihydrolipoyllysine-residue acetyltransferase] S-acetyldihydrolipoyllysine + Thiamin diphosphate (R03270, EC 1.2.4.1). Catalysed by pyruvate dehydrogenase E1 component: HALO1077.
3) [Dihydrolipoyllysine-residue acetyltransferase] S-acetyldihydrolipoyllysine => Acetyl-CoA + Enzyme N6-(dihydrolipoyl)lysine. Acetyl-CoA + Enzyme N6-(dihydrolipoyl)lysine <=> CoA + [Dihydrolipoyllysine-residue acetyltransferase] S-acetyldihydrolipoyllysine (R02569, EC 2.3.1.12). Catalysed by pyruvate dehydrogenase E2 component (dihydrolipoyllysine-residue acetyltransferase): HALO1078.
  Alternative to steps 1-3: Pyruvate => Acetyl-CoA. Pyruvate + CoA + NAD+ <=> Acetyl-CoA + CO2 + NADH + H+ (R00209, EC 1.2.1.104). Catalysed by pyruvate dehydrogenase E1 component: HALO1077; dihydrolipoyl dehydrogenase: HALO3396, HALO0584; pyruvate dehydrogenase E2 component (dihydrolipoyllysine-residue acetyltransferase): HALO1078.
4) Enzyme N6-(dihydrolipoyl)lysine <=> Enzyme N6-(lipoyl)lysine. Enzyme N6-(dihydrolipoyl)lysine + NAD+ <=> Enzyme N6-(lipoyl)lysine + NADH + H+ (R07618, EC 1.8.1.4). Catalysed by dihydrolipoyl dehydrogenase: HALO3396, HALO0584.

Reaction sequence 2:
1) Octanoyl-[acp] => [Lipoyl-carrier protein E2]-N6-octanoyl-L-lysine. Octanoyl-[acp] + Lipoyl-carrier protein E2 <=> [Lipoyl-carrier protein E2]-N6-octanoyl-L-lysine + Acyl-carrier protein (R12427, EC 2.3.1.181). Catalysed by lipoyl(octanoyl) transferase: HALO2138.
2) [Lipoyl-carrier protein E2]-N6-octanoyl-L-lysine => Enzyme N6-(dihydrolipoyl)lysine. [Lipoyl-carrier protein E2]-N6-octanoyl-L-lysine + [Fe-S] cluster scaffold protein carrying a [4Fe-4S]2+ cluster + 2 S-Adenosyl-L-methionine + 2 Reduced [2Fe-2S] ferredoxin + 8 H+ <=> Enzyme N6-(dihydrolipoyl)lysine + [Fe-S] cluster scaffold protein + 2 Hydrogen sulfide + 4 Fe2+ + 2 L-Methionine + 2 5'-Deoxyadenosine + 2 Oxidized [2Fe-2S] ferredoxin (R12423, EC 2.8.1.8). Catalysed by lipoyl synthase: HALO2139.
3) From the substrate of step 1: Octanoyl-[acp] => [Glycine cleavage system H]-N6-octanoyl-L-lysine. Octanoyl-[acp] + Glycine cleavage system H <=> [Glycine cleavage system H]-N6-octanoyl-L-lysine + Acyl-carrier protein (R12428, EC 2.3.1.181). Catalysed by lipoyl(octanoyl) transferase: HALO2138.
4) [Glycine cleavage system H]-N6-octanoyl-L-lysine => Dihydrolipoylprotein. [Glycine cleavage system H]-N6-octanoyl-L-lysine + [Fe-S] cluster scaffold protein carrying a [4Fe-4S]2+ cluster + 2 S-Adenosyl-L-methionine + 2 Reduced [2Fe-2S] ferredoxin + 8 H+ <=> Dihydrolipoylprotein + [Fe-S] cluster scaffold protein + 2 Hydrogen sulfide + 4 Fe2+ + 2 L-Methionine + 2 5'-Deoxyadenosine + 2 Oxidized [2Fe-2S] ferredoxin (R12424, EC 2.8.1.8). Catalysed by lipoyl synthase: HALO2139.

Reaction sequence 3:
1) Glycine + Lipoylprotein <=> [Protein]-S8-aminomethyldihydrolipoyllysine + CO2 (R03425, EC 1.4.4.2). Catalysed by glycine cleavage system P protein (glycine dehydrogenase): HALO2554.
2) [Protein]-S8-aminomethyldihydrolipoyllysine + Tetrahydrofolate <=> Dihydrolipoylprotein + 5,10-Methylenetetrahydrofolate + Ammonia (R04125, EC 2.1.2.10). Catalysed by glycine cleavage system T protein (aminomethyltransferase): HALO2551.
3) Dihydrolipoylprotein <=> Lipoylprotein. Dihydrolipoylprotein + NAD+ <=> Lipoylprotein + NADH + H+ (R03815, EC 1.8.1.4). Catalysed by dihydrolipoyl dehydrogenase: HALO3396, HALO0584.
4) From the substrate of step 2: Glycine + Tetrahydrofolate => Ammonia + 5,10-Methylenetetrahydrofolate. Glycine + Tetrahydrofolate + NAD+ <=> 5,10-Methylenetetrahydrofolate + Ammonia + CO2 + NADH + H+ (R01221, EC 1.4.1.27). Catalysed by glycine cleavage system P protein (glycine dehydrogenase): HALO2554; dihydrolipoyl dehydrogenase: HALO3396, HALO0584; glycine cleavage system T protein (aminomethyltransferase): HALO2551; glycine cleavage system H protein: HALO2553.

Further reactions:
  Links Enzyme N6-(dihydrolipoyl)lysine + 2-Methylpropanoyl-CoA and [Dihydrolipoyllysine-residue (2-methylpropanoyl)transferase] S-(2-methylpropanoyl)dihydrolipoyllysine. 2-Methylpropanoyl-CoA + Enzyme N6-(dihydrolipoyl)lysine <=> CoA + [Dihydrolipoyllysine-residue (2-methylpropanoyl)transferase] S-(2-methylpropanoyl)dihydrolipoyllysine (R02662, EC 2.3.1.168). Catalysed by 2-oxoisovalerate dehydrogenase E2 component (dihydrolipoyl transacylase): HALO2326.
  Links Enzyme N6-(dihydrolipoyl)lysine + (S)-2-Methylbutanoyl-CoA and [Dihydrolipoyllysine-residue (2-methylpropanoyl)transferase] S-(2-methylbutanoyl)dihydrolipoyllysine. (S)-2-Methylbutanoyl-CoA + Enzyme N6-(dihydrolipoyl)lysine <=> CoA + [Dihydrolipoyllysine-residue (2-methylpropanoyl)transferase] S-(2-methylbutanoyl)dihydrolipoyllysine (R03174, EC 2.3.1.168). Catalysed by 2-oxoisovalerate dehydrogenase E2 component (dihydrolipoyl transacylase): HALO2326.
  Links Enzyme N6-(dihydrolipoyl)lysine + 3-Methylbutanoyl-CoA and [Dihydrolipoyllysine-residue (2-methylpropanoyl)transferase] S-(3-methylbutanoyl)dihydrolipoyllysine. 3-Methylbutanoyl-CoA + Enzyme N6-(dihydrolipoyl)lysine <=> CoA + [Dihydrolipoyllysine-residue (2-methylpropanoyl)transferase] S-(3-methylbutanoyl)dihydrolipoyllysine (R04097, EC 2.3.1.168). Catalysed by 2-oxoisovalerate dehydrogenase E2 component (dihydrolipoyl transacylase): HALO2326.
  2-Oxoglutarate + Thiamin diphosphate => 3-Carboxy-1-hydroxypropyl-ThPP. 2-Oxoglutarate + Thiamin diphosphate <=> 3-Carboxy-1-hydroxypropyl-ThPP + CO2 (R00621, EC 1.2.4.2). Catalysed by 2-oxoglutarate dehydrogenase E1 component: HALO3398.
  3-Carboxy-1-hydroxypropyl-ThPP + Enzyme N6-(lipoyl)lysine <=> [Dihydrolipoyllysine-residue succinyltransferase] S-succinyldihydrolipoyllysine + Thiamin diphosphate (R03316, EC 1.2.4.2). Catalysed by 2-oxoglutarate dehydrogenase E1 component: HALO3398.
  Links Thiamin diphosphate + 3-Methyl-2-oxobutanoic acid and 2-Methyl-1-hydroxypropyl-ThPP. 3-Methyl-2-oxobutanoic acid + Thiamin diphosphate <=> 2-Methyl-1-hydroxypropyl-ThPP + CO2 (R07599, EC 1.2.4.4). Catalysed by 2-oxoisovalerate dehydrogenase E1 component subunit alpha: HALO2324; 2-oxoisovalerate dehydrogenase E1 component subunit beta: HALO2325.
  Links 2-Methyl-1-hydroxypropyl-ThPP + Enzyme N6-(lipoyl)lysine and Thiamin diphosphate + [Dihydrolipoyllysine-residue (2-methylpropanoyl)transferase] S-(2-methylpropanoyl)dihydrolipoyllysine. 2-Methyl-1-hydroxypropyl-ThPP + Enzyme N6-(lipoyl)lysine <=> [Dihydrolipoyllysine-residue (2-methylpropanoyl)transferase] S-(2-methylpropanoyl)dihydrolipoyllysine + Thiamin diphosphate (R07600, EC 1.2.4.4). Catalysed by 2-oxoisovalerate dehydrogenase E1 component subunit alpha: HALO2324; 2-oxoisovalerate dehydrogenase E1 component subunit beta: HALO2325.
  Links Thiamin diphosphate + 4-Methyl-2-oxopentanoate and 3-Methyl-1-hydroxybutyl-ThPP. 4-Methyl-2-oxopentanoate + Thiamin diphosphate <=> 3-Methyl-1-hydroxybutyl-ThPP + CO2 (R07601, EC 1.2.4.4). Catalysed by 2-oxoisovalerate dehydrogenase E1 component subunit alpha: HALO2324; 2-oxoisovalerate dehydrogenase E1 component subunit beta: HALO2325.
  Links 3-Methyl-1-hydroxybutyl-ThPP + Enzyme N6-(lipoyl)lysine and Thiamin diphosphate + [Dihydrolipoyllysine-residue (2-methylpropanoyl)transferase] S-(3-methylbutanoyl)dihydrolipoyllysine. 3-Methyl-1-hydroxybutyl-ThPP + Enzyme N6-(lipoyl)lysine <=> [Dihydrolipoyllysine-residue (2-methylpropanoyl)transferase] S-(3-methylbutanoyl)dihydrolipoyllysine + Thiamin diphosphate (R07602, EC 1.2.4.4). Catalysed by 2-oxoisovalerate dehydrogenase E1 component subunit alpha: HALO2324; 2-oxoisovalerate dehydrogenase E1 component subunit beta: HALO2325.
  Links Thiamin diphosphate + (S)-3-Methyl-2-oxopentanoic acid and 2-Methyl-1-hydroxybutyl-ThPP. (S)-3-Methyl-2-oxopentanoic acid + Thiamin diphosphate <=> 2-Methyl-1-hydroxybutyl-ThPP + CO2 (R07603, EC 1.2.4.4). Catalysed by 2-oxoisovalerate dehydrogenase E1 component subunit alpha: HALO2324; 2-oxoisovalerate dehydrogenase E1 component subunit beta: HALO2325.
  Links 2-Methyl-1-hydroxybutyl-ThPP + Enzyme N6-(lipoyl)lysine and Thiamin diphosphate + [Dihydrolipoyllysine-residue (2-methylpropanoyl)transferase] S-(2-methylbutanoyl)dihydrolipoyllysine. 2-Methyl-1-hydroxybutyl-ThPP + Enzyme N6-(lipoyl)lysine <=> [Dihydrolipoyllysine-residue (2-methylpropanoyl)transferase] S-(2-methylbutanoyl)dihydrolipoyllysine + Thiamin diphosphate (R07604, EC 1.2.4.4). Catalysed by 2-oxoisovalerate dehydrogenase E1 component subunit alpha: HALO2324; 2-oxoisovalerate dehydrogenase E1 component subunit beta: HALO2325.
  [Dihydrolipoyllysine-residue succinyltransferase] S-glutaryldihydrolipoyllysine => Enzyme N6-(dihydrolipoyl)lysine + Glutaryl-CoA. Glutaryl-CoA + Enzyme N6-(dihydrolipoyl)lysine <=> CoA + [Dihydrolipoyllysine-residue succinyltransferase] S-glutaryldihydrolipoyllysine (R02571, EC 2.3.1.61). Catalysed by 2-oxoglutarate dehydrogenase E2 component (dihydrolipoamide succinyltransferase): HALO3397.
  [Dihydrolipoyllysine-residue succinyltransferase] S-succinyldihydrolipoyllysine => Succinyl-CoA + Enzyme N6-(dihydrolipoyl)lysine. Succinyl-CoA + Enzyme N6-(dihydrolipoyl)lysine <=> CoA + [Dihydrolipoyllysine-residue succinyltransferase] S-succinyldihydrolipoyllysine (R02570, EC 2.3.1.61). Catalysed by 2-oxoglutarate dehydrogenase E2 component (dihydrolipoamide succinyltransferase): HALO3397.

This pathway is Lipoic acid metabolism - Halomonas sp. R57-5.
KEGG pathway ham00785
Class: Metabolism > Metabolism of cofactors and vitamins

Modules complete in this genome:
  Glycine cleavage system (M00621)
  Pyruvate oxidation, pyruvate => acetyl-CoA (M00307)
  Lipoic acid biosynthesis, plants and bacteria, octanoyl-ACP => dihydrolipoyl-E2/H (M00881)
